Organism: Rosa multiflora
Source: RmultifloraCyc enzyme list, placed on PMN pathways by enzyme name (computationally predicted pathway/genome database)

Steps:
1. L-glutamate + H2O + NAD+ => 2-oxoglutarate + ammonium + NADH + H+ (EC 1.4.1.2)
   enzyme: NAD-dependent glutamate dehydrogenase, encoded by RMU_SC0000170.1_G000011, RMU_SC0002237.1_G000014, RMU_SSC0000003.1_G000006

Genes (3): RMU_SC0000170.1_G000011, RMU_SC0002237.1_G000014, RMU_SSC0000003.1_G000006

This is the pathway L-glutamate degradation I

Identifier: GLUTAMATE-DEG1-PWY
Synonyms: GDH shunt
Pathway class: L-glutamate Degradation
Evidence in the reference record: computational

Summary (from the reference record of this pathway):
Plants have evolved to capture available carbon and nitrogen and to maintain the balance of the two to meet different needs of cells for carbon and nitrogen compounds. The ammonia assimilation cycle, involving glutamine synthetase and glutamate synthase, and the glutamate dehydrogenase shunt (GDH shunt) play important roles in the maintenance of carbon and nitrogen balance. The former stores extra nitrogen in the form of glutamate, the latter returns carbons in the amino acid back to carbon metabolism. Under severe carbon shortage conditions, glutamate is converted to 2-oxoglutarate via the GDH shunt. 2-oxoglutarate then enters the TCA cycle and carbon metabolism. Plants lacking the capability of operating the GDH shunt, such as the glutamate dehydrogenase null mutants, have inhibited growth, especially under stress when carbon metabolism is in intense demand[PMID 8643469]. The GDH shunt is also thought to provide a means in maintaining the internal glutamate concentration which was shown remarkably constant in Arabidopsis leaves. The only enzyme involved in the GDH shunt, glutamate dehydrogenase, is NADH-dependent and is located in the mitochondria.
